A KEGG organism pathway
Organism: Anarhichas minor (spotted wolffish) (Eukaryotes > Animals > Fishes > other Teleostei)
Genes are placed on KEGG's reference pathway by orthology. The organism may not use every step.
Only part of this genome's gene assignments is listed here.

[Genes]
pole3 (142934246): DNA polymerase epsilon subunit 3 [K02326; EC 2.7.7.7]
uchl5 (142946857): ubiquitin carboxyl-terminal hydrolase L5 [K05610; EC 3.4.19.12]
142932636: actin beta/gamma 1 [K05692]
142939191: actin beta/gamma 1 [K05692]
actb2 (142942901): actin beta/gamma 1 [K05692]
actb1 (142949741): actin beta/gamma 1 [K05692]
trrap (142951668): transformation/transcription domain-associated protein [K08874]
yy1b (142941715): transcription factor YY [K09201]
yy1a (142967894): transcription factor YY [K09201]
142960123: histone acetyltransferase HTATIP [K11304; EC 2.3.1.48]
ep400 (142964572): E1A-binding protein p400 [K11320; EC 5.6.2.-]
smarcb1a (142934373): SWI/SNF-related matrix-associated actin-dependent regulator of chromatin subfamily B member 1 [K11648]
142935274: SWI/SNF-related matrix-associated actin-dependent regulator of chromatin subfamily B member 1 [K11648]
smarcc1a (142937963): SWI/SNF-related matrix-associated actin-dependent regulator of chromatin subfamily C [K11649]
smarcc1b (142964891): SWI/SNF-related matrix-associated actin-dependent regulator of chromatin subfamily C [K11649]
smarcc2 (142970582): SWI/SNF-related matrix-associated actin-dependent regulator of chromatin subfamily C [K11649]
smarcd3b (142937758): SWI/SNF-related matrix-associated actin-dependent regulator of chromatin subfamily D [K11650]
smarcd2 (142951868): SWI/SNF-related matrix-associated actin-dependent regulator of chromatin subfamily D [K11650]
smarcd1 (142955362): SWI/SNF-related matrix-associated actin-dependent regulator of chromatin subfamily D [K11650]
arid1ab (142931456): AT-rich interactive domain-containing protein 1 [K11653]
arid1b (142968486): AT-rich interactive domain-containing protein 1 [K11653]
arid1aa (142969390): AT-rich interactive domain-containing protein 1 [K11653]
baz1b (142959695): bromodomain adjacent to zinc finger domain protein 1B [K11658]
actr6 (142933459): actin-related protein 6 [K11662]
ino80da (142967722): INO80 complex subunit D [K11668]
actr8 (142951920): actin-related protein 8 [K11673]
mcrs1 (142970544): microspherule protein 1 [K11674]
arid2 (142931965): AT-rich interactive domain-containing protein 2 [K11765]
dpf2 (142959745): zinc finger protein ubi-d4 [K13196]
142962664: zinc finger protein ubi-d4 [K13196]
ss18 (142956263): protein SSXT [K15623]
dpf3 (142941595): zinc finger protein neuro-d4/cer-d4 [K22198]
dpf1 (142959116): zinc finger protein neuro-d4/cer-d4 [K22198]
142968300: zinc finger protein neuro-d4/cer-d4 [K22198]
gatad2ab (142946390): transcriptional repressor p66 [K23194]
gatad2b (142965252): transcriptional repressor p66 [K23194]

Name of this pathway: ATP-dependent chromatin remodeling - Anarhichas minor (spotted wolffish)
KEGG pathway amir03082
Class: Genetic Information Processing > Chromosome
